AGORA2 Paludibacter propionicigenes WB4: Purine synthesis
Organism: Paludibacter propionicigenes WB4
12 reactions and 10 genes.
Reactions are grouped by the subsystem they have in other AGORA2 strains.

reaction | equation | compartment | EC | gene rule | PMID
ADSL1r: adenylsuccinate lyase | N6-(1,2-Dicarboxyethyl)-AMP ⇌ AMP + Fumarate | cytoplasm | 4.3.2.2 | PALPR_RS10955 | -
ADSL2r: adenylosuccinate lyase | (S)-2-[5-Amino-1-(5-phospho-D-ribosyl)imidazole-4-carboxamido]succinate ⇌ 5-Amino-1-(5-Phospho-D-ribosyl)imidazole-4-carboxamide + Fumarate | cytoplasm | 4.3.2.2 | PALPR_RS10955 | -
AICART: Phosphoribosylaminoimidazolecarboxamide Formyltransferase | 10-Formyltetrahydrofolate + 5-Amino-1-(5-Phospho-D-ribosyl)imidazole-4-carboxamide ⇌ 5-Formamido-1-(5-phospho-D-ribosyl)imidazole-4-carboxamide + 5,6,7,8-Tetrahydrofolate | cytoplasm | 2.1.2.3 | PALPR_RS10305 and PALPR_RS10305 | -
IMPC: IMP Cyclohydrolase | H2O + IMP ⇌ 5-Formamido-1-(5-phospho-D-ribosyl)imidazole-4-carboxamide | cytoplasm | 2.1.2.3, 3.5.4.10 | PALPR_RS10305 and PALPR_RS10305 | -
GLUPRT: Glutamine Phosphoribosyldiphosphate Amidotransferase | L-glutamine + H2O + 5-Phospho-alpha-D-ribose 1-diphosphate → L-glutamate + Diphosphate + 5-Phospho-beta-D-ribosylamine | cytoplasm | 2.4.2.14 | PALPR_RS03945 | -
PRAGS: phosphoribosylglycinamide synthetase | ATP + Glycine + 5-Phospho-beta-D-ribosylamine → ADP + N1-(5-Phospho-D-ribosyl)glycinamide + H+ + phosphate | cytoplasm | 6.3.4.13 | PALPR_RS10820 | -
GARFTi: phosphoribosylglycinamide formyltransferase, irreversible | 10-Formyltetrahydrofolate + N1-(5-Phospho-D-ribosyl)glycinamide → N2-Formyl-N1-(5-phospho-D-ribosyl)glycinamide + H+ + 5,6,7,8-Tetrahydrofolate | cytoplasm | 2.1.2.2 | PALPR_RS10785 | -
PRFGS: Phosphoribosylformylglycinamidine Synthase | ATP + N2-Formyl-N1-(5-phospho-D-ribosyl)glycinamide + L-glutamine + H2O → ADP + 2-(Formamido)-N1-(5-phospho-D-ribosyl)acetamidine + L-glutamate + H+ + phosphate | cytoplasm | 6.3.5.3 | PALPR_RS03765 and PALPR_RS03765 and unknown gene | -
PRAIS: phosphoribosylaminoimidazole synthase | ATP + 2-(Formamido)-N1-(5-phospho-D-ribosyl)acetamidine → ADP + 5-amino-1-(5-phospho-D-ribosyl)imidazole + 2 H+ + phosphate | cytoplasm | 6.3.3.1 | PALPR_RS06415 | -
AIRC4: Phosphoribosylaminoimidazole carboxylase | 5-amino-1-(5-phospho-D-ribosyl)imidazole + ATP + Bicarbonate → 5-amino-1-(5-phospho-D-ribosyl)imidazole-4-carboxylate + ADP + H+ + phosphate | cytoplasm | 4.1.1.21 | unknown gene and PALPR_RS14215 | -
PRASCSi: phosphoribosylaminoimidazolesuccinocarboxamide synthase | 5-amino-1-(5-phospho-D-ribosyl)imidazole-4-carboxylate + L-aspartate + ATP → (S)-2-[5-Amino-1-(5-phospho-D-ribosyl)imidazole-4-carboxamido]succinate + ADP + H+ + phosphate | cytoplasm | 6.3.2.6 | PALPR_RS02420 | -
GART: GAR transformylase-T | ATP + Formate + N1-(5-Phospho-D-ribosyl)glycinamide → ADP + N2-Formyl-N1-(5-phospho-D-ribosyl)glycinamide + H+ + phosphate | cytoplasm | 2.1.2.- | PALPR_RS02665 | -

Genes: PALPR_RS10955, PALPR_RS10305, PALPR_RS14215, PALPR_RS10785, PALPR_RS02665, PALPR_RS03945, PALPR_RS10820, PALPR_RS06415, PALPR_RS02420, PALPR_RS03765